# O-Antigen nucleotide sugar biosynthesis - Wigglesworthia glossinidia endosymbiont of Glossina morsitans morsitan
KEGG pathway wgl00541
Organism: Wigglesworthia glossinidia endosymbiont of Glossina morsitans morsitan (Prokaryotes > Bacteria > Enterobacteria > Wigglesworthia)
Projected from a reference pathway through KEGG orthologs, so not all of it need apply to this organism.
Class: Metabolism > Glycan biosynthesis and metabolism

[Reactions]
- UDP-glucose => UDP-glucuronate. UDP-glucose + H2O + 2 NAD+ <=> UDP-glucuronate + 2 NADH + 2 H+ (R00286, EC 1.1.1.22). Catalysed by UDPglucose 6-dehydrogenase: WIGMOR_0398.
- dTDP-4-oxo-6-deoxy-D-glucose => dTDP-4-amino-4,6-dideoxy-D-galactose. dTDP-4-amino-4,6-dideoxy-D-galactose + 2-Oxoglutarate <=> dTDP-4-oxo-6-deoxy-D-glucose + L-Glutamate (R04438, EC 2.6.1.59). Catalysed by dTDP-4-amino-4,6-dideoxygalactose transaminase: rffA (WIGMOR_0472).
- D-Glucose 1-phosphate <=> UDP-glucose. UTP + D-Glucose 1-phosphate <=> Diphosphate + UDP-glucose (R00289, EC 2.7.7.9). Catalysed by UTP--glucose-1-phosphate uridylyltransferase: galU (WIGMOR_0397).
- N-Acetyl-alpha-D-glucosamine 1-phosphate => UDP-N-acetyl-alpha-D-glucosamine. UTP + N-Acetyl-alpha-D-glucosamine 1-phosphate <=> Diphosphate + UDP-N-acetyl-alpha-D-glucosamine (R00416, EC 2.7.7.23). Catalysed by bifunctional UDP-N-acetylglucosamine pyrophosphorylase / glucosamine-1-phosphate N-acetyltransferase: glmU (WIGMOR_0010).
